EMBL GEMs Belliella pelovolcani DSM 46698: genome-scale metabolic model of Belliella pelovolcani DSM 46698
Built automatically with CarveMe from the RefSeq genome (Machado et al. 2018, PMID 30192979).

The model has 1433 reactions, 1057 metabolites and 638 genes. Metabolites by compartment: cytosol 778, periplasm 149, extracellular space 130.
The model file names no subsystems; reactions are grouped by the subsystem or pathway that their identifiers have in BiGG, VMH, KEGG or MetaCyc, so a group may be only a fragment of its pathway.

Subsystems (reactions, genes):
- Exchange and demand reactions: 127, 0
- Cell Envelope Biosynthesis: 120, 35
- Cofactor and Prosthetic Group Biosynthesis: 107, 96
- Nucleotide Salvage Pathway: 94, 49
- Glycerophospholipid metabolism: 83, 12
- Alternate Carbon Metabolism: 75, 56
- Transport, Inner Membrane: 72, 15
- Transport, Outer Membrane Porin: 58, 5
- Transport: 49, 23
- Membrane Lipid Metabolism: 42, 26
- Transport, extracellular: 31, 25
- Inorganic Ion Transport and Metabolism: 31, 21
- Murein Recycling: 30, 16
- Arginine and proline metabolism: 25, 23
- Purine and Pyrimidine Biosynthesis: 23, 20
- Tyrosine, Tryptophan, and Phenylalanine Metabolism: 19, 22
- Valine, leucine, and isoleucine metabolism: 18, 14
- Methionine Metabolism: 18, 15
- Glycolysis / Gluconeogenesis: 17, 25
- Lysine metabolism: 16, 9
- Reactions with no subsystem: 16, 12
- Transport, Outer Membrane: 15, 9
- Histidine metabolism: 15, 17
- Murein Biosynthesis: 13, 5
- Amino acids and related molecules: 13, 8
- Threonine and Lysine Metabolism: 13, 16
- Cysteine Metabolism: 12, 15
- Folate Metabolism: 12, 12
- Citric Acid Cycle: 11, 13
- Lipopolysaccharide Biosynthesis / Recycling: 11, 9
- Membrane Metabolism: 10, 0
- Aromatic Compound degradation: 8, 4
- Oxidative Phosphorylation: 8, 14
- Pentose phosphate pathway: 8, 9
- 4 hydroxyphenylacetate catabolism: 7, 3
- Lipids: 7, 7
- Glycine and Serine Metabolism: 7, 9
- Tyrosine metabolism: 6, 4
- PHAs Metabolism: 6, 0
- Alanine and Aspartate Metabolism: 6, 9
- Carbohydrates and related molecules: 6, 4
- Nitrogen metabolism: 6, 3
- Glutamate metabolism: 6, 10
- NAD Metabolism: 6, 8
- Vitamins and Cofactor Biosynthesis: 5, 3
- Central Metabolism: 5, 8
- Anaplerotic Reactions: 5, 5
- Aromatic Compounds Degradation, B Ketoadipate pathway: 4, 1
- Amino Acid Metabolism: 4, 4
- Sulfur metabolism: 4, 2
- Pyrimidine metabolism: 4, 3
- Valine, leucine and isoleucine degradation: 4, 2
- Xylan Metabolism: 4, 3
- Aromatic Acid Breakdown: 3, 3
- Pentose and glucuronate interconversions: 3, 2
- Riboflavin metabolism: 3, 3
- Lysine biosynthesis: 3, 2
- Nucleotide Metabolism: 3, 3
- TCA cycle: 3, 5
- Fatty acid synthesis: 3, 2
- Galactose metabolism: 3, 2
- Glycine, serine, alanine, and threonine metabolism: 3, 2
- Glyoxylate Metabolism: 3, 2
- Methylglyoxal Metabolism: 3, 3
- Fatty Acid Degradation: 2, 3
- Pyruvate metabolism: 2, 3
- Propanoate metabolism: 2, 3
- Nucleotides and nucleic acids: 2, 1
- Nucleotides: 2, 3
- Glycerolipid metabolism: 2, 4
- 1 2 Propanediol Catabolism: 2, 1
- Redox Metabolism: 2, 3
- Other Amino Acid Metabolism: 2, 2
- Polyprenyl Metabolism: 2, 1
- Phosphate and sulfur: 2, 0
- Glucan Metabolism: 2, 1
- Glyoxylate and dicarboxylate metabolism: 2, 4
- Glutathione metabolism: 2, 2
- Biomass and maintenance functions: 2, 3
- Gluconeogenesis: 2, 1
- Ubiquinone and other terpenoid-quinone biosynthesis: 1, 1
- Benzoate degradation: 1, 1
- Urea cycle and metabolism of amino groups: 1, 1
- IMP Biosynthesis: 1, 2
- Stickland Reaction: 1, 1
- Starch metabolism: 1, 1
- Phenylalanine, tyrosine and tryptophan biosynthesis: 1, 2
- Cellulose Metabolism: 1, 0
- Transport, ABC system: 1, 0
- Alternate Carbon and Nitrogen source, Amines and Polyamines Metabolism: 1, 1
- Purine metabolism: 1, 1
- Folate biosynthesis: 1, 1
- UTP/CTP de novo Synthesis: 1, 1
- Tetrahydrobiopterin: 1, 1
- Fatty acid activation: 1, 1
- Fatty Acid Metabolism: 1, 0
- Fructose and mannose metabolism: 1, 0
- Energy Metabolism: 1, 0
- Membrane bioenergetics: 1, 0
- Glycolysis: 1, 2
- Glycine, serine and threonine metabolism: 1, 0
- One carbon pool by folate: 1, 2
- Glycogen Metabolism: 1, 1
- Calvin cycle/Pentose phosphate pathway: 1, 0
- Butanoate metabolism: 1, 3
- Citrate cycle (TCA cycle): 1, 1
- Fatty acid elongation: 1, 2
- Channel-type facilitator: 1, 6
- Respiratory chain: 1, 1
- Laminarine Metabolism: 1, 1
- Terpenoid backbone biosynthesis: 1, 1
- Inositol phosphate metabolism: 1, 0
- Nicotinate and nicotinamide metabolism: 1, 1
- Other: 1, 0
- Nitrite metabolism: 1, 1
- Homogentisate Pathway: 1, 1
- Respiration: 1, 1
- Vitamin B6 metabolism: 1, 2
- Pyridoxine Metabolism: 1, 1
- Alternate Carbon source: 1, 0
- Oxidoreduction of electron transfer metabolites: 1, 1
- SUCC transport: 1, 1
- Cofactor and Prosthetic Group Metabolism: 1, 4
- Thiamine metabolism: 1, 1
- Starch and sucrose metabolism: 1, 1
- Tryptophan metabolism: 1, 1

Biomass reaction Biomass reaction: 0.000215957 10-Formyltetrahydrofolate + 0.497466 L-Alanine + 0.000215957 S-Adenosyl-L-methionine + 0.286451 L-Arginine + 0.233442 L-Asparagine + 0.233442 L-Aspartate + 52.4155 ATP + 0.00504062 Calcium + 0.00504062 Chloride + 0.000557809 Coenzyme A + 9.68419e-05 Co2+ + 0.129292 CTP + 0.000686609 Cu2+ + 0.0886878 L-Cysteine + 0.0253397 DATP + 0.0261638 DCTP + 0.0261638 DGTP + 0.0253397 DTTP + 0.000215957 Flavin adenine dinucleotide oxidized + 0.00650293 Fe2+ + 0.00756142 Fe3+ + 0.254849 L-Glutamine + 0.254849 L-Glutamate + 0.59329 Glycine + 0.208303 GTP + 47.0666 H2O + 0.0917461 L-Histidine + 0.281354 L-Isoleucine + 0.189029 Potassium + 0.436303 L-Leucine + 0.332324 L-Lysine + 0.148832 L-Methionine + 0.00840103 Magnesium + 0.000215957 5,10-Methylenetetrahydrofolate + 0.000669178 Mn2+ + 9.68419e-05 Menaquinol 8 + 0.00177318 Nicotinamide adenine dinucleotide + 0.000432883 Nicotinamide adenine dinucleotide phosphate + 0.179414 L-Phenylalanine + 0.214074 L-Proline + 0.000215957 Pyridoxal 5'-phosphate + 0.000215957 Riboflavin + 0.208977 L-Serine + 0.004201 Sulfate + 0.000215957 5,6,7,8-Tetrahydrofolate + 0.000215957 Thiamine diphosphate + 0.245675 L-Threonine + 0.0550478 L-Tryptophan + 0.133541 L-Tyrosine + 0.0968419 Undecaprenyl-diphospho-N-acetylmuramoyl-(N-acetylglucosamine)-L-ala-D-glu-meso-2,6-diaminopimeloyl-D-ala-D-ala + 0.139553 UTP + 0.409798 L-Valine + 0.000330231 Zinc => 52.2462 ADP + 52.2462 H+ + 52.242 Phosphate + 0.749462 Diphosphate